Transport, extracellular in Roseburia faecis M72
Subsystem of AGORA2 Roseburia faecis M72, a genome-scale metabolic model of Roseburia faecis M72, version 2.01. It holds 110 reactions and 73 genes.

1. 1,2 diacylglycerol transport (extracellular to cytoplasm, n-C18:0) (12DGR180ti)
   1,2-Diacyl-sn-glycerol (dioctadecanoyl, n-C18:0) [extracellular space] => 1,2-Diacyl-sn-glycerol (dioctadecanoyl, n-C18:0) [cytosol]

2. N-Acetyl-D-glucosamine transport via PEP:Pyr PTS (ACGApts), EC 2.7.1.69
   N-acetyl-D-glucosamine [extracellular space] + Phosphoenolpyruvate [cytosol] => N-acetyl-D-glucosamine 6-phosphate(2-) [cytosol] + Pyruvate [cytosol]
   Genes: unknown gene and M72_RS00370 and unknown genes
   MetaNetX MNXR81468

3. acetate transporter (ACtr)
   Acetate [extracellular space] <=> Acetate [cytosol]

4. Adenosylcobalamin transport via ABC system (ADOCBLabc)
   Adenosylcobalamin [extracellular space] + ATP [cytosol] + H2O [cytosol] => Adenosylcobalamin [cytosol] + ADP [cytosol] + H+ [cytosol] + phosphate [cytosol]
   Genes: M72_RS12060 and M72_RS12050 and M72_RS12055
   MetaNetX MNXR79875

5. L-alanyl-L-aspartate transport via ABC system (ALAASPabc)
   L-alanyl-L-aspartate [extracellular space] + ATP [cytosol] + H2O [cytosol] => ADP [cytosol] + L-alanyl-L-aspartate [cytosol] + H+ [cytosol] + phosphate [cytosol]
   Genes: M72_RS04115 or M72_RS04105 or M72_RS04110 or M72_RS04120
   MetaNetX MNXR66728

6. L-alanyl-L-glutamine transport via ABC system (ALAGLNabc)
   L-alanyl-L-glutamine [extracellular space] + ATP [cytosol] + H2O [cytosol] => ADP [cytosol] + L-alanyl-L-glutamine [cytosol] + H+ [cytosol] + phosphate [cytosol]
   Genes: M72_RS04115 or M72_RS04105 or M72_RS04110 or M72_RS04120
   MetaNetX MNXR66733

7. L-alanyl-L-glutamate transport via ABC system (ALAGLUabc)
   L-alanyl-L-glutamate [extracellular space] + ATP [cytosol] + H2O [cytosol] => ADP [cytosol] + L-alanyl-L-glutamate [cytosol] + H+ [cytosol] + phosphate [cytosol]
   Genes: M72_RS04115 or M72_RS04105 or M72_RS04110 or M72_RS04120
   MetaNetX MNXR27782

8. L-alanylglycine transport via ABC system (ALAGLYabc)
   L-alanylglycine [extracellular space] + ATP [cytosol] + H2O [cytosol] => ADP [cytosol] + L-alanylglycine [cytosol] + H+ [cytosol] + phosphate [cytosol]
   Genes: M72_RS04115 or M72_RS04105 or M72_RS04110 or M72_RS04120
   MetaNetX MNXR66734

9. L-alanyl-L-histidine transport via ABC system (ALAHISabc)
   L-alanyl-L-histidine [extracellular space] + ATP [cytosol] + H2O [cytosol] => ADP [cytosol] + L-alanyl-L-histidine [cytosol] + H+ [cytosol] + phosphate [cytosol]
   Genes: M72_RS04115 or M72_RS04105 or M72_RS04110 or M72_RS04120
   MetaNetX MNXR66735

10. L-alanyl-L-leucine transport via ABC system (ALALEUabc)
   L-alanyl-L-leucine [extracellular space] + ATP [cytosol] + H2O [cytosol] => ADP [cytosol] + L-alanyl-L-leucine [cytosol] + H+ [cytosol] + phosphate [cytosol]
   Genes: M72_RS04115 or M72_RS04105 or M72_RS04110 or M72_RS04120
   MetaNetX MNXR66736

11. L-alanyl-L-threonine transport via ABC system (ALATHRabc)
   L-alanyl-L-threonine [extracellular space] + ATP [cytosol] + H2O [cytosol] => ADP [cytosol] + L-alanyl-L-threonine [cytosol] + H+ [cytosol] + phosphate [cytosol]
   Genes: M72_RS04115 or M72_RS04105 or M72_RS04110 or M72_RS04120
   MetaNetX MNXR79909

12. L-Alanine Reversible Transport via Proton Symport (ALAt2r)
   L-alanine [extracellular space] + H+ [extracellular space] <=> L-alanine [cytosol] + H+ [cytosol]
   MetaNetX MNXR95704

13. arbutin transport via PEP:Pyr PTS (ARBTpts)
   Arbutin [extracellular space] + Phosphoenolpyruvate [cytosol] => Arbutin 6-phosphate [cytosol] + Pyruvate [cytosol]
   Genes: unknown genes and M72_RS00370
   MetaNetX MNXR27756

14. L-arabinose transport via ABC system (ARBabc), EC 3.6.3.17
   L-arabinose [extracellular space] + ATP [cytosol] + H2O [cytosol] => ADP [cytosol] + L-arabinose [cytosol] + H+ [cytosol] + phosphate [cytosol]
   Genes: ((M72_RS03305 or M72_RS00700) and (M72_RS00705 or M72_RS03310) and (M72_RS00710 or M72_RS03315 or M72_RS05485)) or M72_RS12660
   MetaNetX MNXR774

15. Biotin transport via ABC system (BTNabc)
   ATP [cytosol] + Biotin [extracellular space] + H2O [cytosol] => ADP [cytosol] + Biotin [cytosol] + H+ [cytosol] + phosphate [cytosol]
   Genes: M72_RS07655
   MetaNetX MNXR27598

16. Butyrate Transport via Proton Symport, Reversible (BUTt2r)
   Butyrate [extracellular space] + H+ [extracellular space] <=> Butyrate [cytosol] + H+ [cytosol]
   MetaNetX MNXR96353

17. Calcium transport via proton antiport, irreversible (CAt4i)
   calcium(2+) [extracellular space] + H+ [cytosol] => calcium(2+) [cytosol] + H+ [extracellular space]
   MetaNetX MNXR1036

18. Cob(1)alamin transport via ABC system (CBL1abc), EC 3.6.3.33
   ATP [cytosol] + Cob(I)alamin [extracellular space] + H2O [cytosol] => ADP [cytosol] + Cob(I)alamin [cytosol] + H+ [cytosol] + phosphate [cytosol]
   Genes: unknown gene and M72_RS12060 and M72_RS12055 and M72_RS12050
   MetaNetX MNXR81871

19. Cob(II)alamin transport via ABC system (CBL2abc)
   ATP [cytosol] + Cob(II)alamin [extracellular space] + H2O [cytosol] => ADP [cytosol] + Cob(II)alamin [cytosol] + H+ [cytosol] + phosphate [cytosol]
   Genes: M72_RS12055 and M72_RS12050 and M72_RS12060
   MetaNetX MNXR79901

20. cadmium transport out via ABC system (CD2abc1), EC 3.6.3.3, 3.6.3.46
   ATP [cytosol] + Cadmium [cytosol] + H2O [cytosol] => ADP [cytosol] + Cadmium [extracellular space] + H+ [cytosol] + phosphate [cytosol]
   Genes: M72_RS00975 or M72_RS12995 or M72_RS10105 or M72_RS05625 or M72_RS11395 or M72_RS05630
   MetaNetX MNXR19981

21. cellobiose transport via PEPPyr PTS (CELBpts)
   cellobiose [extracellular space] + Phosphoenolpyruvate [cytosol] => 6-Phospho-beta-D-glucosyl-(1,4)-D-glucose [cytosol] + Pyruvate [cytosol]
   Genes: M72_RS04295 and unknown gene
   MetaNetX MNXR66727

22. L-cysteinylglycine transport via ABC system (CGLYabc)
   ATP [cytosol] + L-cysteinylglycine [extracellular space] + H2O [cytosol] => ADP [cytosol] + L-cysteinylglycine [cytosol] + H+ [cytosol] + phosphate [cytosol]
   Genes: M72_RS04115 or M72_RS04105 or M72_RS04110 or M72_RS04120
   MetaNetX MNXR1130

23. CO2 Transporter via Diffusion (CO2t)
   CO2 [extracellular space] <=> CO2 [cytosol]
   MetaNetX MNXR96810

24. cobalt transport in/out via permease (no H+) (COBALTt5)
   Co2+ [cytosol] <=> Co2+ [extracellular space]
   Genes: M72_RS15150
   MetaNetX MNXR82021

25. L-cysteine reversible transport via proton symport (CYSt2r)
   L-cysteine [extracellular space] + H+ [extracellular space] <=> L-cysteine [cytosol] + H+ [cytosol]

26. M-diaminopimelic acid ABC transport (DAPabc)
   meso-2,6-Diaminoheptanedioate [extracellular space] + ATP [cytosol] + H2O [cytosol] => meso-2,6-Diaminoheptanedioate [cytosol] + ADP [cytosol] + H+ [cytosol] + phosphate [cytosol]
   MetaNetX MNXR1433

27. Dextrin uptake via ABC transporter (DEXTRINabc)
   ATP [cytosol] + Dextrin [extracellular space] + H2O [cytosol] => ADP [cytosol] + Dextrin [cytosol] + H+ [cytosol] + phosphate [cytosol]

28. Deoxyribose transport via ABC system (DRIBabc)
   ATP [cytosol] + 2-deoxy-D-ribose [extracellular space] + H2O [cytosol] => ADP [cytosol] + 2-deoxy-D-ribose [cytosol] + H+ [cytosol] + phosphate [cytosol]
   Genes: (M72_RS12010 or M72_RS12000 or M72_RS00725) and unknown genes
   MetaNetX MNXR53371

29. D-Lactate Transport via Proton Symport (D_LACt2)
   H+ [extracellular space] + D-lactate [extracellular space] <=> H+ [cytosol] + D-lactate [cytosol]
   MetaNetX MNXR97838

30. iron (II) transport via ABC system (FE2abc)
   ATP [cytosol] + Fe2+ [extracellular space] + H2O [cytosol] => ADP [cytosol] + Fe2+ [cytosol] + H+ [cytosol] + phosphate [cytosol]
   Genes: M72_RS10645 or M72_RS13775
   MetaNetX MNXR2211

31. iron (III) transport via ABC system (FE3abc), EC 3.6.3.30
   ATP [cytosol] + Fe3+ [extracellular space] + H2O [cytosol] => ADP [cytosol] + Fe3+ [cytosol] + H+ [cytosol] + phosphate [cytosol]
   MetaNetX MNXR2227

32. Folate Transport via Proton Symport (FOLt)
   Folate [extracellular space] + H+ [extracellular space] <=> Folate [cytosol] + H+ [cytosol]
   MetaNetX MNXR99612

33. formate transport via diffusion (FORt)
   Formate [extracellular space] <=> Formate [cytosol]

34. D-fructose transport via PEP:Pyr PTS (FRUpts)
   D-Fructose [extracellular space] + Phosphoenolpyruvate [cytosol] => D-Fructose 1-phosphate [cytosol] + Pyruvate [cytosol]
   Genes: M72_RS00360 and M72_RS00360 and M72_RS00370 and unknown gene and M72_RS00360
   MetaNetX MNXR82881

35. Galactitol transport via PEP:Pyr PTS (GALTpts)
   galactitol [extracellular space] + Phosphoenolpyruvate [cytosol] => Galactitol 1-phosphate [cytosol] + Pyruvate [cytosol]
   Genes: unknown gene and M72_RS00370 and unknown genes
   MetaNetX MNXR2532

36. D-galactose transport via ABC system (GALabc), EC 3.6.3.17
   ATP [cytosol] + D-Galactose [extracellular space] + H2O [cytosol] => ADP [cytosol] + D-Galactose [cytosol] + H+ [cytosol] + phosphate [cytosol]
   Genes: (M72_RS03760 or M72_RS12005) and M72_RS03765 and M72_RS03785
   MetaNetX MNXR50923

37. D-glucosamine transport via PEP:Pyr PTS (GAMpts)
   D-Glucosamine [extracellular space] + Phosphoenolpyruvate [cytosol] => D-Glucosamine 6-phosphate [cytosol] + Pyruvate [cytosol]
   Genes: M72_RS00370 and unknown gene
   MetaNetX MNXR2545

38. D-glucose transport via ABC system (GLCabc), EC 3.6.3.17
   ATP [cytosol] + D-glucose [extracellular space] + H2O [cytosol] => ADP [cytosol] + D-glucose [cytosol] + H+ [cytosol] + phosphate [cytosol]
   Genes: ((M72_RS03310 or M72_RS00705) and (M72_RS03305 or M72_RS00700) and (M72_RS00710 or M72_RS03315 or M72_RS05485)) or M72_RS12660
   MetaNetX MNXR93922

39. D-glucose transport via PEP:Pyr PTS (GLCpts)
   D-glucose [extracellular space] + Phosphoenolpyruvate [cytosol] => D-Glucose 6-phosphate [cytosol] + Pyruvate [cytosol]
   Genes: unknown genes and M72_RS00370
   MetaNetX MNXR93928

40. L-glutamate transport via ABC system (GLUabc), EC 3.6.3.21
   ATP [cytosol] + L-glutamate [extracellular space] + H2O [cytosol] => ADP [cytosol] + L-glutamate [cytosol] + H+ [cytosol] + phosphate [cytosol]
   Genes: M72_RS07600
   MetaNetX MNXR39726

41. Glycyl-L-asparagine transport via ABC system (GLYASNabc)
   ATP [cytosol] + Glycyl-L-asparagine [extracellular space] + H2O [cytosol] => ADP [cytosol] + Glycyl-L-asparagine [cytosol] + H+ [cytosol] + phosphate [cytosol]
   Genes: M72_RS04115 or M72_RS04105 or M72_RS04110 or M72_RS04120
   MetaNetX MNXR66738

42. Glycyl-L-aspartate transport via ABC system (GLYASPabc)
   ATP [cytosol] + Glycyl-L-aspartate [extracellular space] + H2O [cytosol] => ADP [cytosol] + Glycyl-L-aspartate [cytosol] + H+ [cytosol] + phosphate [cytosol]
   Genes: M72_RS04115 or M72_RS04105 or M72_RS04110 or M72_RS04120
   MetaNetX MNXR66732

43. Gly-Cys ABC transporter (GLYCYSabc)
   ATP [cytosol] + Gly-Cys [extracellular space] + H2O [cytosol] => ADP [cytosol] + Gly-Cys [cytosol] + H+ [cytosol] + phosphate [cytosol]
   Genes: M72_RS04115 or M72_RS04105 or M72_RS04110 or M72_RS04120
   MetaNetX MNXR29608

44. Glycyl-L-glutamine transport via ABC system (GLYGLNabc)
   ATP [cytosol] + Glycyl-L-glutamine [extracellular space] + H2O [cytosol] => ADP [cytosol] + Glycyl-L-glutamine [cytosol] + H+ [cytosol] + phosphate [cytosol]
   Genes: M72_RS04115 or M72_RS04105 or M72_RS04110 or M72_RS04120
   MetaNetX MNXR66739

45. Glycyl-L-glutamate transport via ABC system (GLYGLUabc)
   ATP [cytosol] + Glycyl-L-glutamate [extracellular space] + H2O [cytosol] => ADP [cytosol] + Glycyl-L-glutamate [cytosol] + H+ [cytosol] + phosphate [cytosol]
   Genes: M72_RS04115 or M72_RS04105 or M72_RS04110 or M72_RS04120
   MetaNetX MNXR66729

46. Transport of Glycylleucine by the Apical Pept1 Amino Acid Transporters (GLYLEUPEPT1tc)
   Glycylleucine [extracellular space] + H+ [extracellular space] => Glycylleucine [cytosol] + H+ [cytosol]
   Genes: M72_RS04115 or M72_RS04105 or M72_RS04110 or M72_RS04120
   MetaNetX MNXR100350

47. Glycyl-L-methionine transport via ABC system (GLYMETabc)
   ATP [cytosol] + Glycyl-L-methionine [extracellular space] + H2O [cytosol] => ADP [cytosol] + Glycyl-L-methionine [cytosol] + H+ [cytosol] + phosphate [cytosol]
   Genes: M72_RS04115 or M72_RS04105 or M72_RS04110 or M72_RS04120
   MetaNetX MNXR66730

48. Glycyl-L-phenylalanine transport via ABC system (GLYPHEabc)
   ATP [cytosol] + Glycylphenylalanine [extracellular space] + H2O [cytosol] => ADP [cytosol] + Glycylphenylalanine [cytosol] + H+ [cytosol] + phosphate [cytosol]
   Genes: M72_RS04115 or M72_RS04105 or M72_RS04110 or M72_RS04120
   MetaNetX MNXR29610

49. Glycyl-L-proline transport via ABC system (GLYPROabc)
   ATP [cytosol] + Glycylproline [extracellular space] + H2O [cytosol] => ADP [cytosol] + Glycylproline [cytosol] + H+ [cytosol] + phosphate [cytosol]
   Genes: M72_RS04115 or M72_RS04105 or M72_RS04110 or M72_RS04120
   MetaNetX MNXR27780

50. Glycyl-L-tyrosine transport via ABC system (GLYTYRabc)
   ATP [cytosol] + Glycyl-L-tyrosine [extracellular space] + H2O [cytosol] => ADP [cytosol] + Glycyl-L-tyrosine [cytosol] + H+ [cytosol] + phosphate [cytosol]
   Genes: M72_RS04115 or M72_RS04105 or M72_RS04110 or M72_RS04120
   MetaNetX MNXR29611

51. H2O Transport via Diffusion (H2Ot)
   H2O [extracellular space] <=> H2O [cytosol]
   MetaNetX MNXR98641

52. Heme transport via ABC system (HEMEti), EC 3.6.3.41
   ATP [cytosol] + H2O [cytosol] + Protoheme [extracellular space] => ADP [cytosol] + H+ [cytosol] + Protoheme [cytosol] + phosphate [cytosol]
   MetaNetX MNXR76153

53. Mercury (Hg+2) ABC transporter (HG2abc)
   ATP [cytosol] + H2O [cytosol] + Hg2+ [cytosol] => ADP [cytosol] + H+ [cytosol] + Hg2+ [extracellular space] + phosphate [cytosol]
   Genes: M72_RS11395 or M72_RS05625 or M72_RS05630 or M72_RS10105 or M72_RS00975 or M72_RS12995
   MetaNetX MNXR2956

54. Hypoxanthine Transport (HYXNt)
   Hypoxanthine [extracellular space] <=> Hypoxanthine [cytosol]
   Genes: M72_RS01360
   MetaNetX MNXR100749

55. Inulin import through ABC transport system (INULINabc)
   ATP [cytosol] + H2O [cytosol] + Chicory inulin [extracellular space] => ADP [cytosol] + H+ [cytosol] + Chicory inulin [cytosol] + phosphate [cytosol]

56. L-leucine reversible transport via proton symport (LEUt2r)
   H+ [extracellular space] + L-leucine [extracellular space] <=> H+ [cytosol] + L-leucine [cytosol]
   MetaNetX MNXR3223

57. Linoleic Acid (N-C18:2) Transport in via Diffusion (LNLCt)
   linoleate [extracellular space] <=> linoleate [cytosol]
   MetaNetX MNXR101107

58. L-Lactate Reversible Transport via Proton Symport (L_LACt2r)
   H+ [extracellular space] + L-lactate [extracellular space] <=> H+ [cytosol] + L-lactate [cytosol]
   MetaNetX MNXR101277

59. maltohexaose transport via ABC system (MALTHXabc)
   ATP [cytosol] + H2O [cytosol] + Maltohexaose [extracellular space] => ADP [cytosol] + H+ [cytosol] + Maltohexaose [cytosol] + phosphate [cytosol]
   Genes: (M72_RS05550 or M72_RS11545) or (M72_RS11540 or M72_RS05555) or (M72_RS15990 or M72_RS05545 or M72_RS11550)
   MetaNetX MNXR55687

60. Maltotriose transport via ABC system (MALTTRabc), EC 3.6.3
   ATP [cytosol] + H2O [cytosol] + maltotriose [extracellular space] => ADP [cytosol] + H+ [cytosol] + maltotriose [cytosol] + phosphate [cytosol]
   Genes: unknown gene and (M72_RS11550 or M72_RS05545 or M72_RS15990) and (M72_RS11545 or M72_RS05550) and (M72_RS05555 or M72_RS11540)
   MetaNetX MNXR55689

61. maltose transport via ABC system (MALTabc), EC 3.6.3.19
   ATP [cytosol] + H2O [cytosol] + Maltose [extracellular space] => ADP [cytosol] + H+ [cytosol] + Maltose [cytosol] + phosphate [cytosol]
   Genes: ((M72_RS00700 or M72_RS03305) and (M72_RS03310 or M72_RS00705) and (M72_RS05485 or M72_RS03315 or M72_RS00710)) or M72_RS12660 or ((M72_RS11540 or M72_RS05555) and (M72_RS05545 or M72_RS15990 or M72_RS11550) and (M72_RS11545 or M72_RS05550))
   MetaNetX MNXR3403

62. maltose transport via PEP:Pyr PTS (MALTpts)
   Maltose [extracellular space] + Phosphoenolpyruvate [cytosol] => Maltose 6-phosphate [cytosol] + Pyruvate [cytosol]
   Genes: unknown genes and M72_RS00370 and unknown gene
   MetaNetX MNXR3404

63. mannotriose transport via ABC transporter (MANTRabc)
   ATP [cytosol] + H2O [cytosol] + mannotriose (beta-1,4) [extracellular space] => ADP [cytosol] + H+ [cytosol] + mannotriose (beta-1,4) [cytosol] + phosphate [cytosol]

64. D-mannose transport via PEP:Pyr PTS (MANpts)
   D-Mannose [extracellular space] + Phosphoenolpyruvate [cytosol] => D-Mannose 6-phosphate [cytosol] + Pyruvate [cytosol]
   Genes: unknown gene and M72_RS00370 and unknown genes
   MetaNetX MNXR3429

65. melibiose transport via ABC system (import) (MELIBabc)
   ATP [cytosol] + H2O [cytosol] + Melibiose [extracellular space] => ADP [cytosol] + H+ [cytosol] + Melibiose [cytosol] + phosphate [cytosol]

66. Melibiose transport in via symport, reversible (MELIBt2r)
   H+ [extracellular space] + Melibiose [extracellular space] <=> H+ [cytosol] + Melibiose [cytosol]
   Genes: M72_RS06925
   MetaNetX MNXR3479

67. L-methionyl-L-alanine transport via ABC system (METALAabc)
   ATP [cytosol] + H2O [cytosol] + L-methionyl-L-alanine [extracellular space] => ADP [cytosol] + H+ [cytosol] + L-methionyl-L-alanine [cytosol] + phosphate [cytosol]
   Genes: M72_RS04115 or M72_RS04105 or M72_RS04110 or M72_RS04120
   MetaNetX MNXR79907

68. L-methionine reversible transport via proton symport (METt2r)
   H+ [extracellular space] + L-methionine [extracellular space] <=> H+ [cytosol] + L-methionine [cytosol]

69. Menaquinone secretion (menaquinone 7) (MK7te)
   Menaquinone 7 [extracellular space] => Menaquinone 7 [cytosol]
   MetaNetX MNXR80882

70. mannitol transport via PEP:Pyr PTS (MNLpts)
   D-Mannitol [extracellular space] + Phosphoenolpyruvate [cytosol] => D-Mannitol 1-phosphate [cytosol] + Pyruvate [cytosol]
   Genes: M72_RS00370 and unknown genes
   MetaNetX MNXR38088

71. manganese transport in via proton symport (MNt2)
   H+ [extracellular space] + Mn2+ [extracellular space] => H+ [cytosol] + Mn2+ [cytosol]
   Genes: M72_RS02195
   MetaNetX MNXR69476

72. Sodium Proton Antiporter (H:Na Is 1:1) (NAt3_1)
   H+ [extracellular space] + Sodium [cytosol] <=> H+ [cytosol] + Sodium [extracellular space]
   Genes: M72_RS13660 or (M72_RS13660 and unknown gene)
   MetaNetX MNXR101803

73. Transport of Ammonium ion (NH4tb), EC 3.2.1.18
   Ammonium [extracellular space] <=> Ammonium [cytosol]
   MetaNetX MNXR82602

74. O2 transport in via diffusion (O2t5i)
   O2 [extracellular space] => O2 [cytosol]

75. Lead (Pb+2) ABC transporter (PBt)
   ATP [cytosol] + H2O [cytosol] + Lead [cytosol] => ADP [cytosol] + H+ [cytosol] + Lead [extracellular space] + phosphate [cytosol]
   Genes: M72_RS11395 or M72_RS05625 or M72_RS05630 or M72_RS10105 or M72_RS00975 or M72_RS12995
   MetaNetX MNXR94339

76. L-phenylalanine reversible transport via proton symport (PHEt2r)
   H+ [extracellular space] + L-phenylalanine [extracellular space] <=> H+ [cytosol] + L-phenylalanine [cytosol]
   MetaNetX MNXR29122

77. phosphate transport via ABC system (PIabc), EC 3.6.3.27
   ATP [cytosol] + H2O [cytosol] + phosphate [extracellular space] => ADP [cytosol] + H+ [cytosol] + 2 phosphate [cytosol]
   Genes: M72_RS02505 and M72_RS02500 and M72_RS02460 and (M72_RS02510 or M72_RS06025)
   MetaNetX MNXR4293

78. PIt7ir
   3 Sodium [extracellular space] + phosphate [extracellular space] => 3 Sodium [cytosol] + phosphate [cytosol]
   Genes: M72_RS09175 or M72_RS10735

79. proline transporter (PROt4r)
   Sodium [extracellular space] + L-proline [extracellular space] <=> Sodium [cytosol] + L-proline [cytosol]
   Genes: M72_RS11845
   MetaNetX MNXR4455

80. Putrescine-ABC transport (PTRCabc), EC 3.6.3.31
   ATP [cytosol] + H2O [cytosol] + Putrescine [extracellular space] => ADP [cytosol] + H+ [cytosol] + phosphate [cytosol] + Putrescine [cytosol]
   Genes: M72_RS07430 and M72_RS07420 and M72_RS07425 and unknown genes and M72_RS07435
   MetaNetX MNXR29076

81. raffinose transport via ABC system (import) (RAFFabc)
   ATP [cytosol] + H2O [cytosol] + Raffinose [extracellular space] => ADP [cytosol] + H+ [cytosol] + phosphate [cytosol] + Raffinose [cytosol]

82. riboflavin transport in via proton symport reversible (RIBFLVt2r)
   H+ [extracellular space] + Riboflavin [extracellular space] <=> H+ [cytosol] + Riboflavin [cytosol]
   Genes: M72_RS10075
   MetaNetX MNXR4624

83. salicin transport via PEP:Pyr PTS (SALCpts)
   Phosphoenolpyruvate [cytosol] + Salicin [extracellular space] => Pyruvate [cytosol] + Salicin 6-phosphate [cytosol]
   Genes: unknown genes and M72_RS00370 and unknown gene
   MetaNetX MNXR55898

84. D sorbitol transport via PEPPyr PTS (SBTpts)
   Phosphoenolpyruvate [cytosol] + D-glucitol [extracellular space] => Pyruvate [cytosol] + D-Sorbitol 6-phosphate [cytosol]
   Genes: unknown genes and M72_RS00370 and unknown genes
   MetaNetX MNXR4785

85. D sorbitol transport in via proton symport (SBTt6)
   H+ [extracellular space] + D-glucitol [extracellular space] <=> H+ [cytosol] + D-glucitol [cytosol]
   MetaNetX MNXR27818

86. sulfate transport in via proton symport (SO4t2)
   H+ [extracellular space] + sulfate [extracellular space] <=> H+ [cytosol] + sulfate [cytosol]
   Genes: M72_RS10575
   MetaNetX MNXR4870

87. spermidine transport via ABC system (SPMDabc), EC 3.6.3.31
   ATP [cytosol] + H2O [cytosol] + Spermidine [extracellular space] => ADP [cytosol] + H+ [cytosol] + phosphate [cytosol] + Spermidine [cytosol]
   Genes: M72_RS07420 and M72_RS07430 and unknown gene and M72_RS07425 and M72_RS07435 and unknown genes
   MetaNetX MNXR29075

88. stachyose transport via ABC system (import) (STYSabc)
   ATP [cytosol] + H2O [cytosol] + Stachyose [extracellular space] => ADP [cytosol] + H+ [cytosol] + phosphate [cytosol] + Stachyose [cytosol]

89. Succinate transport via diffusion (SUCCt)
   Succinate [cytosol] <=> Succinate [extracellular space]

90. sucrose transport via PEP:Pyr PTS (SUCpts), EC 2.7.1.69
   Phosphoenolpyruvate [cytosol] + Sucrose [extracellular space] => Pyruvate [cytosol] + Sucrose 6-phosphate [cytosol]
   Genes: M72_RS00370 and unknown genes
   MetaNetX MNXR4963

91. sulfate transport via ABC system (SULabc), EC 3.6.3.25
   ATP [cytosol] + H2O [cytosol] + sulfate [extracellular space] => ADP [cytosol] + H+ [cytosol] + phosphate [cytosol] + sulfate [cytosol]
   Genes: M72_RS03875 and M72_RS03880 and M72_RS03885 and unknown gene
   MetaNetX MNXR4968

92. Thiamine Transport in via Proton Antiport (THMt3)
   H+ [cytosol] + Thiamin [extracellular space] <=> H+ [extracellular space] + Thiamin [cytosol]
   MetaNetX MNXR104829

93. trehalose transport via PEP:Pyr PTS (TREpts), EC 2.7.1.69
   Phosphoenolpyruvate [cytosol] + Trehalose [extracellular space] => Pyruvate [cytosol] + alpha,alpha-Trehalose 6-phosphate [cytosol]
   Genes: M72_RS00370 and unknown genes
   MetaNetX MNXR5126

94. thiosulfate transport via ABC system (TSULabc), EC 3.6.3.25
   ATP [cytosol] + H2O [cytosol] + thiosulfate(2-) [extracellular space] => ADP [cytosol] + H+ [cytosol] + phosphate [cytosol] + thiosulfate(2-) [cytosol]
   Genes: M72_RS03885
   MetaNetX MNXR5156

95. L-tyrosine reversible transport via proton symport (TYRt2r)
   H+ [extracellular space] + L-tyrosine [extracellular space] <=> H+ [cytosol] + L-tyrosine [cytosol]
   MetaNetX MNXR5180

96. uracil transport in via proton symport reversible (URAt2r)
   H+ [extracellular space] + uracil [extracellular space] <=> H+ [cytosol] + uracil [cytosol]
   Genes: M72_RS10085
   MetaNetX MNXR5294

97. D-xylose transport via ABC system (XYLabc)
   ATP [cytosol] + H2O [cytosol] + aldehydo-D-xylose [extracellular space] => ADP [cytosol] + H+ [cytosol] + phosphate [cytosol] + aldehydo-D-xylose [cytosol]
   MetaNetX MNXR79874

98. D-Xylose Reversible Transport (XYLt)
   aldehydo-D-xylose [extracellular space] <=> aldehydo-D-xylose [cytosol]
   Genes: M72_RS14295
   MetaNetX MNXR105270

99. zinc transport via ABC system (ZNabc), EC 3.6.3.5
   ATP [cytosol] + H2O [cytosol] + Zinc [extracellular space] => ADP [cytosol] + H+ [cytosol] + phosphate [cytosol] + Zinc [cytosol]
   Genes: unknown genes and M72_RS04185
   MetaNetX MNXR5385

100. Major Facilitator (Mfs) Tcdb:2.A.18.6.3 (r1144)
   L-glutamate [extracellular space] + Sodium [extracellular space] => L-glutamate [cytosol] + Sodium [cytosol]
   Genes: M72_RS16075

101. ATP-Binding Cassette (ABC) Tcdb:3.A.1.211.1 (r1520)
   ATP [cytosol] + H2O [cytosol] + gamma-linolenate [cytosol] => ADP [cytosol] + H+ [cytosol] + gamma-linolenate [extracellular space] + phosphate [cytosol]
   MetaNetX MNXR105492

102. Major Facilitator(MFS) TCDB:2.A.1.14.6 (r2137)
   Chloride [extracellular space] <=> Chloride [cytosol]
   Genes: M72_RS11930
   MetaNetX MNXR1218

103. Copper transport via ABC system (Cuabc), EC 3.6.3.4
   ATP [cytosol] + Cu2+ [extracellular space] + H2O [cytosol] => ADP [cytosol] + Cu2+ [cytosol] + H+ [cytosol] + phosphate [cytosol]
   Genes: M72_RS00975 or M72_RS12995 or M72_RS10105 or M72_RS11395 or M72_RS05625 or M72_RS05630
   MetaNetX MNXR19990

104. Copper export via ATPase (Cut1), EC 3.6.3, 3.6.3.4
   ATP [cytosol] + Cu2+ [cytosol] + H2O [cytosol] => ADP [cytosol] + Cu2+ [extracellular space] + H+ [cytosol] + phosphate [cytosol]
   Genes: M72_RS11395 or M72_RS05625 or M72_RS05630 or M72_RS10105 or M72_RS00975 or M72_RS12995
   MetaNetX MNXR19990

105. potassium transport via uniport reversible (facilitated diffusion) (Kt1r)
   potassium [extracellular space] <=> potassium [cytosol]
   MetaNetX MNXR3189

106. potassium proton antiporter irreversible (Kt3)
   H+ [extracellular space] + potassium [cytosol] => H+ [cytosol] + potassium [extracellular space]
   Genes: M72_RS04710 or M72_RS01365 or (M72_RS01370 or M72_RS04715)

107. magnesium transport via ABC system (MG2abc), EC 3.6.3.2
   ATP [cytosol] + H2O [cytosol] + magnesium [extracellular space] => ADP [cytosol] + H+ [cytosol] + magnesium [cytosol] + phosphate [cytosol]
   MetaNetX MNXR3513

108. magnesium transport in/out via permease (no H+) (MGt5)
   magnesium [cytosol] <=> magnesium [extracellular space]
   Genes: M72_RS15150
   MetaNetX MNXR3516

109. D-ribose transport out via ABC system (RIBABCte)
   ATP [cytosol] + H2O [cytosol] + D-ribose [cytosol] => ADP [cytosol] + H+ [cytosol] + phosphate [cytosol] + D-ribose [extracellular space]
   Genes: unknown genes and (M72_RS00725 or M72_RS12000 or M72_RS12010)
   MetaNetX MNXR69860

110. D-ribose transport via ABC system (RIBabc), EC 3.6.3.17
   ATP [cytosol] + H2O [cytosol] + D-ribose [extracellular space] => ADP [cytosol] + H+ [cytosol] + phosphate [cytosol] + D-ribose [cytosol]
   Genes: (M72_RS12000 or M72_RS00725 or M72_RS12010) and unknown genes
   MetaNetX MNXR69860